L-tryptophan degradation via kynurenine pathway in Branchiibius hedensis

Class: Amino-acid degradation. Proteins placed by automatic annotation (unreviewed entries).

Sub-pathway: L-kynurenine from L-tryptophan
Step 1 of 2: tryptophan 2,3-dioxygenase (EC 1.13.11.11). Genes: kynA (SAMN04489750_3565, A0A2Y9BUS0)
  L-tryptophan + O2 = N-formyl-L-kynurenine [RHEA:24536]
